One subsystem of Aeromonas_bestiarum_S23_bc23_testmultiplegenomes (TheMEMOLab/SalmonMicrobialGenomeAtlas_SMGA), a genome-scale metabolic model of Aeromonas bestiarum: 24 reactions and 31 genes.

1. aspartate kinase, irreversible
   L-aspartate + ATP → 4-Phospho-L-aspartate + ADP  (cytosol)
   Genes: Aeromonas_bestiarum_S23_bc23__testmultiplegenomes.RAST.CDS.510 or Aeromonas_bestiarum_S23_bc23__testmultiplegenomes.RAST.CDS.3156 or Aeromonas_bestiarum_S23_bc23__testmultiplegenomes.RAST.CDS.4327 or Aeromonas_bestiarum_S23_bc23__testmultiplegenomes.RAST.CDS.1027

2. aspartate-semialdehyde dehydrogenase, EC 1.2.1.11
   L-Aspartate 4-semialdehyde + NADP+ + phosphate ⇌ 4-Phospho-L-aspartate + H+ + NADPH  (cytosol)
   Genes: Aeromonas_bestiarum_S23_bc23__testmultiplegenomes.RAST.CDS.1176 or Aeromonas_bestiarum_S23_bc23__testmultiplegenomes.RAST.CDS.916

3. L-allo-threonine dehydrogenase, EC 1.1.1.381
   L-Allo-threonine + NADP+ ⇌ L-2-amino-3-oxobutanoic acid + H+ + NADPH  (cytosol)
   Genes: Aeromonas_bestiarum_S23_bc23__testmultiplegenomes.RAST.CDS.3255

4. L-2-amino-3-oxobutanoate decarboxylation (spontaneous), EC 1.1.1.381
   L-2-amino-3-oxobutanoic acid + H+ → ammonioacetone + CO2  (cytosol)
   Genes: Aeromonas_bestiarum_S23_bc23__testmultiplegenomes.RAST.CDS.3255

5. Aminoacetone:Oxygen Oxidoreductase (Deaminating) (Flavin-Containing), EC 1.4.3.21, 1.4.3.4, 1.4.3.6
   ammonioacetone + H2O + O2 → Hydrogen peroxide + methylglyoxal + Ammonium  (cytosol)
   Genes: Aeromonas_bestiarum_S23_bc23__testmultiplegenomes.RAST.CDS.2582

6. glycine C-acetyltransferase, EC 2.3.1.29, 2.3.1.37
   Acetyl-CoA + Glycine ⇌ L-2-amino-3-oxobutanoic acid + CoA  (cytosol)
   Genes: Aeromonas_bestiarum_S23_bc23__testmultiplegenomes.RAST.CDS.3802

7. choline dehydrogenase, EC 1.1.1, 1.1.1.1
   Choline + NAD+ → betaine aldehyde + H+ + NADH  (cytosol)
   Genes: Aeromonas_bestiarum_S23_bc23__testmultiplegenomes.RAST.CDS.2145 or Aeromonas_bestiarum_S23_bc23__testmultiplegenomes.RAST.CDS.981

8. homoserine dehydrogenase (NADH)
   L-homoserine + NAD+ ⇌ L-Aspartate 4-semialdehyde + H+ + NADH  (cytosol)
   Genes: Aeromonas_bestiarum_S23_bc23__testmultiplegenomes.RAST.CDS.3156 or Aeromonas_bestiarum_S23_bc23__testmultiplegenomes.RAST.CDS.510

9. homoserine dehydrogenase (NADPH), EC 1.1.1.3
   L-homoserine + NADP+ ⇌ L-Aspartate 4-semialdehyde + H+ + NADPH  (cytosol)
   Genes: Aeromonas_bestiarum_S23_bc23__testmultiplegenomes.RAST.CDS.510 or Aeromonas_bestiarum_S23_bc23__testmultiplegenomes.RAST.CDS.3156

10. homoserine kinase, EC 2.7.1.39
   ATP + L-homoserine → ADP + H+ + O-phosphonato-L-homoserine(2-)  (cytosol)
   Genes: Aeromonas_bestiarum_S23_bc23__testmultiplegenomes.RAST.CDS.511

11. Threonine Synthase, EC 4.2.3.1
   H2O + O-phosphonato-L-homoserine(2-) → phosphate + L-threonine  (cytosol)
   Genes: Aeromonas_bestiarum_S23_bc23__testmultiplegenomes.RAST.CDS.512

12. Threonine aldolase
   L-threonine → Acetaldehyde + Glycine  (cytosol)
   Genes: Aeromonas_bestiarum_S23_bc23__testmultiplegenomes.RAST.CDS.1774

13. glycine-cleavage complex, EC 1.4.4.2
   Glycine + H+ + Lipoylprotein → S-Aminomethyldihydrolipoylprotein + CO2  (cytosol)
   Genes: Aeromonas_bestiarum_S23_bc23__testmultiplegenomes.RAST.CDS.1844

14. glycine cleavage complex, EC 2.1.2.10
   S-Aminomethyldihydrolipoylprotein + 5,6,7,8-Tetrahydrofolate → Dihydrolipolprotein + 5,10-Methylenetetrahydrofolate + Ammonium  (cytosol)
   Genes: Aeromonas_bestiarum_S23_bc23__testmultiplegenomes.RAST.CDS.1847 and Aeromonas_bestiarum_S23_bc23__testmultiplegenomes.RAST.CDS.1846

15. glycine-cleavage complex, EC 1.8.1.4
   Dihydrolipolprotein + NAD+ → H+ + Lipoylprotein + NADH  (cytosol)
   Genes: Aeromonas_bestiarum_S23_bc23__testmultiplegenomes.RAST.CDS.4184 or Aeromonas_bestiarum_S23_bc23__testmultiplegenomes.RAST.CDS.2675

16. Glycine Hydroxymethyltransferase, Reversible, EC 2.1.2.1
   L-serine + 5,6,7,8-Tetrahydrofolate ⇌ Glycine + H2O + 5,10-Methylenetetrahydrofolate  (cytosol)
   Genes: Aeromonas_bestiarum_S23_bc23__testmultiplegenomes.RAST.CDS.198

17. L-threonine dehydrogenase, EC 1.1.1.103
   NAD+ + L-threonine → L-2-amino-3-oxobutanoic acid + H+ + NADH  (cytosol)
   Genes: Aeromonas_bestiarum_S23_bc23__testmultiplegenomes.RAST.CDS.3801

18. L-Threonine Deaminase, EC 4.3.1.19
   L-threonine → 2-Oxobutanoate + Ammonium  (cytosol)
   Genes: Aeromonas_bestiarum_S23_bc23__testmultiplegenomes.RAST.CDS.3833

19. 3-Phospho-D-glycerateNAD+ 2-oxidoreductase
   3-Phospho-D-glycerate + NAD+ ⇌ 3-phosphonatooxypyruvate(3-) + H+ + NADH  (cytosol)
   Genes: Aeromonas_bestiarum_S23_bc23__testmultiplegenomes.RAST.CDS.4317 or Aeromonas_bestiarum_S23_bc23__testmultiplegenomes.RAST.CDS.298 or Aeromonas_bestiarum_S23_bc23__testmultiplegenomes.RAST.CDS.855 or Aeromonas_bestiarum_S23_bc23__testmultiplegenomes.RAST.CDS.175

20. Phosphoserine Transaminase, EC 2.6.1.52
   3-phosphonatooxypyruvate(3-) + L-glutamate → 2-Oxoglutarate + O-Phospho-L-serine  (cytosol)
   Genes: Aeromonas_bestiarum_S23_bc23__testmultiplegenomes.RAST.CDS.1661

21. Phosphoserine Phosphatase (L-Serine), EC 3.1.3.3
   H2O + O-Phospho-L-serine → phosphate + L-serine  (cytosol)
   Genes: Aeromonas_bestiarum_S23_bc23__testmultiplegenomes.RAST.CDS.3338 or (Aeromonas_bestiarum_S23_bc23__testmultiplegenomes.RAST.CDS.4010 or Aeromonas_bestiarum_S23_bc23__testmultiplegenomes.RAST.CDS.4353)

22. phosphoserine phosphatase (d_Serine), EC 3.1.3.3
   H2O + D-O-Phosphoserine → phosphate + D-serine  (cytosol)
   Genes: Aeromonas_bestiarum_S23_bc23__testmultiplegenomes.RAST.CDS.3338

23. d_Serine deaminase, EC 4.3.1.18
   D-serine → Ammonium + Pyruvate  (cytosol)
   Genes: Aeromonas_bestiarum_S23_bc23__testmultiplegenomes.RAST.CDS.2194

24. L-allo-Threonine Aldolase
   L-Allo-threonine → Acetaldehyde + Glycine  (cytosol)
   Genes: Aeromonas_bestiarum_S23_bc23__testmultiplegenomes.RAST.CDS.1774

Subsystem: Glycine, serine, alanine, and threonine metabolism